Base excision repair - Alicyclobacillus curvatus
KEGG pathway acur03410
Organism: Alicyclobacillus curvatus (Prokaryotes > Bacteria > Bacilli > Alicyclobacillus)
Projected from a reference pathway through KEGG orthologs, so not all of it need apply to this organism.
Class: Genetic Information Processing > Replication and repair

Base excision repair (BER) is the predominant DNA damage repair pathway for the processing of small base lesions, derived from oxidation and alkylation damages. BER is normally defined as DNA repair initiated by lesion-specific DNA glycosylases and completed by either of the two sub-pathways: short-patch BER where only one nucleotide is replaced and long-patch BER where 2-13 nucleotides are replaced. Each sub-pathway of BER relies on the formation of protein complexes that assemble at the site of the DNA lesion and facilitate repair in a coordinated fashion. This process of complex formation appears to provide an increase in specificity and efficiency to the BER pathway, thereby facilitating the maintenance of genome integrity by preventing the accumulation of highly toxic repair intermediates.

Genes:
  nth (JZ785_15135): endonuclease III [K10773; EC 3.2.2.-, 4.2.99.18]
  mutY (JZ785_15210): A/G-specific adenine glycosylase [K03575; EC 3.2.2.31]
  mutM (JZ785_24985): DNA-formamidopyrimidine glycosylase [K10563; EC 3.2.2.23, 4.2.99.18]
  JZ785_06540: DNA-3-methyladenine glycosylase 2 family protein [K01247; EC 3.2.2.21]
  JZ785_12515: DNA-3-methyladenine glycosylase I [K01246; EC 3.2.2.20]
  JZ785_15850: mismatch-specific DNA-glycosylase [K03649; EC 3.2.2.28]
  xth (JZ785_13335): exodeoxyribonuclease III [K01142; EC 3.1.11.2]
  JZ785_11080: deoxyribonuclease IV [K01151; EC 3.1.21.2]
  polA (JZ785_24980): DNA polymerase I [K02335; EC 2.7.7.7]
  recJ (JZ785_00560): single-stranded-DNA-specific exonuclease RecJ [K07462; EC 3.1.-.-]
  ligA (JZ785_14470): NAD-dependent DNA ligase LigA [K01972; EC 6.5.1.2]
